CREB1 phosphorylation through the activation of Adenylate Cyclase

Organism: Xenopus tropicalis
Source: Reactome R-XTR-442720; GO: chemical synaptic transmission (GO:0007268)

Inferred computationally, by protein orthology, from the curated human pathway; names of forms and residue numbers follow that pathway's proteins.

Parent pathway: Post NMDA receptor activation events

Evidence (PubMed): 19244110

Steps in order:

Step 1. cAMP binds PKA tetramer
Reaction: 4 cAMP + PKA tetramer -> PKA tetramer:4xcAMP
Compartment: cytosol
Where:
  cAMP = 3',5'-cyclic AMP(1-)
  PKA tetramer = complex of 2 PRKACA, 2 PKA regulatory subunit
  PKA regulatory subunit = any of prkar1a, prkar1b, PRKAR2A, prkar2b
  PKA tetramer:4xcAMP = complex of 4 cAMP, PKA tetramer
Evidence (PubMed): 16407073
Follows, from another pathway: Adenylate cyclase produces cAMP (in PKA activation)
Leads to: step 2

Step 2. cAMP induces dissociation of inactive PKA tetramers
Reaction: PKA tetramer:4xcAMP -> 2 PRKACA + cAMP:PKA regulatory subunit
Compartment: cytosol
Enzyme or catalyst: PKA tetramer:4xcAMP, cAMP binding (active unit: PKA regulatory subunit)
Where:
  cAMP:PKA regulatory subunit = complex of 4 cAMP, 2 PKA regulatory subunit
Evidence (PubMed): 16407073
Leads on, in another pathway, to: Phosphorylation of Aquaporin-2 by Protein Kinase A (PKA) (in Vasopressin regulates renal water homeostasis via Aquaporins)

Participating genes (5): prkaca, prkar1a, prkar1b, prkar2a, prkar2b